Organism: Mycolicibacterium fallax. Proteins placed by automatic annotation (unreviewed entries).

Sub-pathway: alpha-ribazole from 5,6-dimethylbenzimidazole
Step 1 of 2: nicotinate-nucleotide--dimethylbenzimidazole phosphoribosyltransferase (EC 2.4.2.21). Genes: cobT (AWC04_00585, A0A1X1QVN9)
  5,6-dimethylbenzimidazole + nicotinate beta-D-ribonucleotide = alpha-ribazole 5'-phosphate + nicotinate + H(+) [RHEA:11196]

Pathway: alpha-ribazole biosynthesis (nucleoside biosynthesis) in Mycolicibacterium fallax.
